L-leucine biosynthesis in Leptospira ilyithenensis

Class: Amino-acid biosynthesis. Proteins placed by automatic annotation (unreviewed entries).

Sub-pathway: L-leucine from 3-methyl-2-oxobutanoate
Step 1 of 4: 2-isopropylmalate synthase (EC 2.3.3.13). Genes: leuA (EHS11_16140, A0A4R9LLD3)
  3-methyl-2-oxobutanoate + acetyl-CoA + H2O = (2S)-2-isopropylmalate + CoA + H(+) [RHEA:21524]
Step 2 of 4: 3-isopropylmalate dehydratase (EC 4.2.1.33). Genes: leuC (EHS11_14990, A0A4R9LKZ7), leuC (EHS11_16350, A0A4R9LLF8), leuD (EHS11_14995, A0A4R9LMX2), leuD (EHS11_16355, A0A4R9LNZ3)
  (2R,3S)-3-isopropylmalate = (2S)-2-isopropylmalate [RHEA:32287]
Step 3 of 4: 3-isopropylmalate dehydrogenase (EC 1.1.1.85). Genes: leuB (EHS11_06375, A0A4R9LSR0)
  (2R,3S)-3-isopropylmalate + NAD(+) = 4-methyl-2-oxopentanoate + CO2 + NADH [RHEA:32271]
Step 4 of 4: branched-chain-amino-acid transaminase (EC 2.6.1.42). Genes: ilvE (EHS11_07315, A0A4R9LR47)
  L-valine + 2-oxoglutarate = 3-methyl-2-oxobutanoate + L-glutamate [RHEA:24813]
  L-isoleucine + 2-oxoglutarate = (S)-3-methyl-2-oxopentanoate + L-glutamate [RHEA:24801]
  L-leucine + 2-oxoglutarate = 4-methyl-2-oxopentanoate + L-glutamate [RHEA:18321]
